D-Glutamine and D-glutamate metabolism in Acinetobacter sp. (strain ADP1)
Subsystem of Path2Models BMID000000140771, a genome-scale metabolic model of Acinetobacter sp. (strain ADP1). It holds 7 reactions and 25 genes.
The model assigns no subsystems; reactions are grouped by the KEGG pathway of their KEGG reaction, so a group may be only a fragment of its pathway. Arrows are two-way because the pipeline did not curate directions.

1. L-Glutamine amidohydrolase (MNXR32746_i), EC 1.4.1.13, 1.4.7.1, 3.5.1.2, 3.5.1.38, 4.3.3.6, 6.3.5.4, 6.3.5.5
   H2O + L-glutamine zwitterion <=> NH4(+) + L-glutamate  (intracellular)
   Genes: ACIAD_RS04800 [ACIAD1040] or ACIAD_RS09580 [ACIAD2088] or glnA [ACIAD2458] or glnT [ACIAD2528] or MetaCyc_GJVV_1832_MONOMER or MetaCyc_GJVV_982_MONOMER or MetaCyc_GJVV_2351_MONOMER or MetaCyc_GJVV_2651_MONOMER or MetaCyc_GJVV_2652_MONOMER or MetaCyc_GJVV_3103_MONOMER or MetaCyc_GJVV_3104_MONOMER or MetaCyc_GJVV_1969_MONOMER
   KEGG R00256

2. L-glutamate:NAD+ oxidoreductase (deaminating) (MNXR32818_i), EC 1.4.1.2, 1.4.1.3, 1.4.1.4
   H2O + NAD(+) + L-glutamate <=> H(+) + NADH(2-) + NH4(+) + 2-oxoglutarate  (intracellular)
   Genes: ACIAD_RS12185 [ACIAD2680] or gdhA [ACIAD1110] or ACIAD_RS11695 [ACIAD2574] or ACIAD_RS15150 [ACIAD3349] or gltB [ACIAD3350]
   KEGG R00243

3. L-Glutamate:NADP+ oxidoreductase (deaminating) (MNXR33333_i), EC 1.4.1.13, 1.4.1.2, 1.4.1.3, 1.4.1.4
   H2O + NADP(+) + L-glutamate <=> H(+) + NH4(+) + 2-oxoglutarate + NADPH  (intracellular)
   Genes: ACIAD_RS12185 [ACIAD2680] or gdhA [ACIAD1110] or ACIAD_RS11695 [ACIAD2574] or ACIAD_RS15150 [ACIAD3349] or gltB [ACIAD3350] or MetaCyc_GJVV_1044_MONOMER or MetaCyc_GJVV_2351_MONOMER or MetaCyc_GJVV_3103_MONOMER or MetaCyc_GJVV_3104_MONOMER or MetaCyc_GJVV_2493_MONOMER
   KEGG R00248

4. D-Glutamine amidohydrolase (MNXR6613_i), EC 3.5.1.2, 3.5.1.35, 3.5.1.38
   NH4(+) + D-glutamate <=> D-glutamine + H2O  (intracellular)
   Genes: ACIAD_RS09580 [ACIAD2088] or ACIAD_RS04800 [ACIAD1040]
   KEGG R01579

5. glutamate racemase (MNXR31606_i), EC 5.1.1.3
   L-glutamate <=> D-glutamate  (intracellular)
   Genes: murI [ACIAD3257] or MetaCyc_GJVV_3023_MONOMER
   KEGG R00260

6. UDP-N-acetylmuramoyl-L-alanine:D-glutamate ligase(ADP-forming) (MNXR5205_i), EC 6.3.2.9
   H(+) + ADP + phosphate + UDP-N-acetylmuramoyl-L-alanyl-D-glutamate(4-) <=> UDP-N-acetylmuramoyl-L-alaninate(3-) + ATP + D-glutamate  (intracellular)
   Genes: murD [ACIAD0270] or MetaCyc_GJVV_262_MONOMER
   KEGG R02783

7. UDP-N-acetylmuramate:L-alanine ligase (ADP-forming) (MNXR55986_i), EC 6.3.2.8
   H(+) + UDP-N-acetylmuramoyl-L-alaninate(3-) + ADP + phosphate <=> ATP + L-alanine zwitterion + UDP-N-acetyl-alpha-D-muramate  (intracellular)
   Genes: murC [ACIAD3516] or MetaCyc_GJVV_3253_MONOMER
   KEGG R03193

Genes: ACIAD_RS12185, gdhA, ACIAD_RS11695, ACIAD_RS15150, gltB, MetaCyc_GJVV_1044_MONOMER, MetaCyc_GJVV_2351_MONOMER, MetaCyc_GJVV_3103_MONOMER, MetaCyc_GJVV_3104_MONOMER, MetaCyc_GJVV_2493_MONOMER, ACIAD_RS04800, ACIAD_RS09580, glnA, glnT, MetaCyc_GJVV_1832_MONOMER, MetaCyc_GJVV_982_MONOMER, MetaCyc_GJVV_2651_MONOMER, MetaCyc_GJVV_2652_MONOMER, MetaCyc_GJVV_1969_MONOMER, murC, MetaCyc_GJVV_3253_MONOMER, murD, MetaCyc_GJVV_262_MONOMER, murI, MetaCyc_GJVV_3023_MONOMER